A KEGG organism pathway
Organism: Carnobacterium divergens (Prokaryotes > Bacteria > Bacilli > Carnobacterium)
Projected from a reference pathway through KEGG orthologs, so not all of it need apply to this organism.

[Reaction sequence 1]
(1) L-Aspartate => 4-Phospho-L-aspartate. ATP + L-Aspartate <=> ADP + 4-Phospho-L-aspartate (R00480, EC 2.7.2.4). Catalysed by aspartate kinase: BFC22_06115, BFC22_10865.
(2) 4-Phospho-L-aspartate => L-Aspartate 4-semialdehyde. L-Aspartate 4-semialdehyde + Orthophosphate + NADP+ <=> 4-Phospho-L-aspartate + NADPH + H+ (R02291, EC 1.2.1.11). Catalysed by aspartate-semialdehyde dehydrogenase: BFC22_08310.
(3) L-Aspartate 4-semialdehyde <=> L-Homoserine. L-Homoserine + NAD+ <=> L-Aspartate 4-semialdehyde + NADH + H+ (R01773, EC 1.1.1.3). Catalysed by homoserine dehydrogenase: BFC22_06080. Alternatively: L-Homoserine + NADP+ <=> L-Aspartate 4-semialdehyde + NADPH + H+ (R01775, EC 1.1.1.3). Catalysed by homoserine dehydrogenase: BFC22_06080.
(4) L-Homoserine => O-Phospho-L-homoserine. ATP + L-Homoserine <=> ADP + O-Phospho-L-homoserine (R01771, EC 2.7.1.39). Catalysed by homoserine kinase: BFC22_06090.
(5) O-Phospho-L-homoserine => L-Threonine. O-Phospho-L-homoserine + H2O <=> L-Threonine + Orthophosphate (R01466, EC 4.2.3.1). Catalysed by threonine synthase: BFC22_06085.

[Reaction sequence 2 (genes listed for only part of it)]
(1) 3-Phospho-D-glycerate <=> 3-Phosphonooxypyruvate. 3-Phospho-D-glycerate + NAD+ <=> 3-Phosphonooxypyruvate + NADH + H+ (R01513, EC 1.1.1.95). Catalysed by D-3-phosphoglycerate dehydrogenase / 2-oxoglutarate reductase: BFC22_03885.
(2) 3-Phosphonooxypyruvate <=> O-Phospho-L-serine. O-Phospho-L-serine + 2-Oxoglutarate <=> 3-Phosphonooxypyruvate + L-Glutamate (R04173, EC 2.6.1.52). Catalysed by phosphoserine aminotransferase: BFC22_03880.
(3) O-Phospho-L-serine => L-Serine. Reaction R00582. No gene is listed for this step.

[Further reactions]
  Glycine <=> L-Serine. 5,10-Methylenetetrahydrofolate + Glycine + H2O <=> Tetrahydrofolate + L-Serine (R00945, EC 2.1.2.1). Catalysed by glycine hydroxymethyltransferase: glyA (BFC22_04345), BFC22_04695.
  L-Serine => Pyruvate. L-Serine <=> Pyruvate + Ammonia (R00220, EC 4.3.1.17, 4.3.1.19). Catalysed by L-serine dehydratase: BFC22_08065, BFC22_08070; threonine dehydratase: BFC22_00745.
  Dihydrolipoylprotein => Lipoylprotein. Dihydrolipoylprotein + NAD+ <=> Lipoylprotein + NADH + H+ (R03815, EC 1.8.1.4). Catalysed by dihydrolipoyl dehydrogenase: BFC22_08450.
  L-Threonine => 2-Oxobutanoate. L-Threonine <=> 2-Oxobutanoate + Ammonia (R00996, EC 4.3.1.19). Catalysed by threonine dehydratase: BFC22_00745.
  2-Phospho-D-glycerate <=> 3-Phospho-D-glycerate (R01518, EC 5.4.2.11, 5.4.2.12). Catalysed by 2,3-bisphosphoglycerate-dependent phosphoglycerate mutase: gpmA (BFC22_11830); 2,3-bisphosphoglycerate-independent phosphoglycerate mutase: BFC22_03855.

[Other genes on the map]
  BFC22_10760: glycine cleavage system protein H [K02437]

This pathway is Glycine, serine and threonine metabolism - Carnobacterium divergens.
KEGG pathway cdj00260
Class: Metabolism > Amino acid metabolism

[Modules complete in this genome]
  Threonine biosynthesis, aspartate => homoserine => threonine (M00018)
